Minicystis-rosea (paromita98/RECONSTRUCTION-OF-GENOME-SCALE-METABOLIC-MODEL): 4-aminobutanoate degradation V
Organism: Minicystis rosea
8 reactions and 16 genes.

- 2 NADH + Crotonyl-CoA + 2 Oxidizedferredoxin → 2 NAD + Butyryl-CoA + 2 Reducedferredoxin in the cytosol. Butyryl-CoA dehydrogenase (Etf complex) (EC 1.3.1.109), encoded by NZ_CP016211_1_10260505_10259369 or NZ_CP016211_1_10947486_10946278 or NZ_CP016211_1_11441501_11442628 or NZ_CP016211_1_12069918_12068788 or NZ_CP016211_1_12903599_12902478 or NZ_CP016211_1_13009530_13008382 or NZ_CP016211_1_13296540_13297664 or NZ_CP016211_1_14079093_14080229 or NZ_CP016211_1_1888611_1889738 or NZ_CP016211_1_2004127_2005248 or NZ_CP016211_1_8252097_8253245.
- Acetate + Butyryl-CoA ⇌ Acetyl-CoA + Butyrate in the cytosol. Butanoyl-CoA:acetate CoA-transferase (EC 2.8.3.1, 2.8.3.8), encoded by NZ_CP016211_1_7473151_7472519 and NZ_CP016211_1_7473909_7473172.
- Acetate + Acetoacetyl-CoA ⇌ Acetyl-CoA + Acetoacetate in the cytosol. Acetoacetyl-CoA:acetate CoA-transferase (EC 2.8.3.1, 2.8.3.8), encoded by NZ_CP016211_1_7473151_7472519 and NZ_CP016211_1_7473909_7473172.
- H+ + Acetyl-CoA + 3-Hydroxy-5-oxohexanoate ⇌ Acetate + 3-Hydroxy-5-oxohexanoyl-CoA in the cytosol. 3-hydroxy-5-oxohexanoyl-CoA:acetate CoA-transferase (EC 2.8.3.1, 2.8.3.8), encoded by NZ_CP016211_1_7473151_7472519 and NZ_CP016211_1_7473909_7473172.
- Acetate + Acyl-CoA → H+ + Acetyl-CoA + Alkanate in the cytosol. Acyl-CoA:acetate CoA-transferase (EC 2.8.3.1, 2.8.3.8), encoded by NZ_CP016211_1_7473151_7472519 and NZ_CP016211_1_7473909_7473172.
- Acetyl-CoA + Hexanoate ⇌ Acetate + Hexanoyl-CoA in the cytosol. Acetyl-CoA:hexanoate-CoA transferase (EC 2.8.3.1, 2.8.3.8), encoded by NZ_CP016211_1_7473151_7472519 and NZ_CP016211_1_7473909_7473172.
- H2O + NAD + L-Glutamate ⇌ H+ + NH3 + NADH + 2-Oxoglutarate in the cytosol. L-Glutamate:NAD+ oxidoreductase (deaminating) (EC 1.4.1.3), encoded by NZ_CP016211_1_7954315_7953320.
- 2-Oxoglutarate + beta-Alanine ⇌ L-Glutamate + 3-Oxopropanoate in the cytosol. beta-alanine:2-oxoglutarate aminotransferase (EC 2.6.1.120), encoded by NZ_CP016211_1_12105393_12104104 or NZ_CP016211_1_9713560_9714822.

Genes: NZ_CP016211_1_7954315_7953320, NZ_CP016211_1_12105393_12104104, NZ_CP016211_1_9713560_9714822, NZ_CP016211_1_7473151_7472519, NZ_CP016211_1_7473909_7473172, NZ_CP016211_1_10260505_10259369, NZ_CP016211_1_10947486_10946278, NZ_CP016211_1_11441501_11442628, NZ_CP016211_1_12069918_12068788, NZ_CP016211_1_12903599_12902478, NZ_CP016211_1_13009530_13008382, NZ_CP016211_1_13296540_13297664, NZ_CP016211_1_14079093_14080229, NZ_CP016211_1_1888611_1889738, NZ_CP016211_1_2004127_2005248, NZ_CP016211_1_8252097_8253245